Organism: Lactuca sativa
Source: MapMan bin assignment (PLAZA 5.0)

Subunit alpha (2):
Lsat_1_v5_gn_5_146360, Lsat_1_v5_gn_8_88241

Subunit beta (2):
Lsat_1_v5_gn_4_12421, Lsat_1_v5_gn_8_47580

MapMan bin: Cellular respiration > oxidative phosphorylation > cytochrome c reductase complex > peptidase component MPP heterodimer
Identifier: 2.4.3.3
Parent bin: Cellular respiration > oxidative phosphorylation > cytochrome c reductase complex
Child terms with annotated genes: Cellular respiration > oxidative phosphorylation > cytochrome c reductase complex > peptidase component MPP heterodimer > subunit alpha (2); Cellular respiration > oxidative phosphorylation > cytochrome c reductase complex > peptidase component MPP heterodimer > subunit beta (2)
